FMN biosynthesis in Gordonia araii NBRC 100433

Class: Cofactor biosynthesis. Proteins placed by automatic annotation (unreviewed entries).

Sub-pathway: FMN from riboflavin (ATP route)
Step 1 of 1: riboflavin kinase (EC 2.7.1.26); FAD synthase (EC 2.7.7.2). Genes: ribC (GOARA_052_00050, G7H2N1)
  riboflavin + ATP = FMN + ADP + H(+) [RHEA:14357]
  FMN + ATP + H(+) = FAD + diphosphate [RHEA:17237]
